Phenylalanine metabolism in Brachyspira intermedia (strain ATCC 51140 / PWS/A)
Subsystem of Path2Models BMID000000140318, a genome-scale metabolic model of Brachyspira intermedia (strain ATCC 51140 / PWS/A). It holds 6 reactions and 6 genes.
The model assigns no subsystems; reactions are grouped by the KEGG pathway of their KEGG reaction, so a group may be only a fragment of its pathway. Arrows are two-way because the pipeline did not curate directions.

1. 4-hydroxy-2-oxopentanoate pyruvate-lyase (acetaldehyde-forming), EC 4.1.3.39
   pyruvate + acetaldehyde <-> 4-hydroxy-2-oxopentanoate  (intracellular)
   Genes: BINT_RS07150 [Bint_1446]
   KEGG R00750

2. L-Phenylalanine:2-oxoglutarate aminotransferase, EC 2.6.1.1, 2.6.1.24, 2.6.1.42, 2.6.1.5, 2.6.1.57, 2.6.1.58, 2.6.1.60, 2.6.1.7, 2.6.1.9
   2-oxoglutarate + L-phenylalanine <-> keto-phenylpyruvate + L-glutamate  (intracellular)
   Genes: BINT_RS12965 [Bint_2630] or hisC [Bint_2891] or BINT_RS04525 [Bint_0909] or BINT_RS04530 [Bint_0910]
   KEGG R00694

3. L-phenylalanine:NAD+ oxidoreductase (deaminating), EC 1.4.1.20, 1.4.1.9
   H2O + NAD(+) + L-phenylalanine <-> H(+) + NADH(2-) + NH4(+) + keto-phenylpyruvate  (intracellular)
   Genes: BINT_RS04525 [Bint_0909] or BINT_RS04530 [Bint_0910] or BINT_RS12965 [Bint_2630] or hisC [Bint_2891]
   KEGG R00688

4. (S)-3-hydroxyacyl-CoA:NAD+ oxidoreductase, EC 1.1.1.157, 1.1.1.35
   H(+) + NADH(2-) + 3-oxoadipyl-CoA(5-) <-> 3-hydroxyadipyl-CoA + NAD(+)  (intracellular)
   Genes: BINT_RS09335 [Bint_1889]
   KEGG R06941

5. L-Phenylalanine:oxygen oxidoreductase (deaminating), EC 1.4.3.2
   H2O + dioxygen + L-phenylalanine <-> NH4(+) + keto-phenylpyruvate + hydrogen peroxide  (intracellular)
   Genes: BINT_RS04525 [Bint_0909] or BINT_RS04530 [Bint_0910] or BINT_RS12965 [Bint_2630] or hisC [Bint_2891]
   KEGG R00689

6. L-phenylalanine:pyruvate aminotransferase, EC 2.6.1.58
   pyruvate + L-phenylalanine <-> keto-phenylpyruvate + L-alanine zwitterion  (intracellular)
   Genes: BINT_RS04525 [Bint_0909] or BINT_RS04530 [Bint_0910] or BINT_RS12965 [Bint_2630] or hisC [Bint_2891]
   KEGG R00692